Path2Models BMID000000141343: Chloroalkane and chloroalkene degradation
Organism: Delftia sp. (strain Cs1-4)
10 reactions and 11 genes.
The model assigns no subsystems; reactions are grouped by the KEGG pathway of their KEGG reaction, so a group may be only a fragment of its pathway. Arrows are two-way because the pipeline did not curate directions.

1. Chloroacetic acid halidohydrolase (MNXR9912_i), EC 3.8.1.10, 3.8.1.2, 3.8.1.3, 3.8.1.9
   H(+) + glycolate + Cl(-) <=> chloroacetate + H2O  (intracellular)
   Genes: DelCs14_2568

2. Chloroacetaldehyde:NAD+ oxidoreductase (MNXR16009_i), EC 1.2.1.-, 1.2.1.3
   2 H(+) + NADH(2-) + chloroacetate <=> chloroacetaldehyde + H2O + NAD(+)  (intracellular)
   Genes: DelCs14_0250 or DelCs14_0339 or DelCs14_0950 or DelCs14_1969

3. 2-chloroethanol:cytochrome c oxidoreductase (MNXR59819_i), EC 1.1.2.8
   2 H(+) + chloroacetaldehyde + 2 ferrocytochrome c <=> 2 ferricytochrome c + 2-chloroethanol  (intracellular)
   Genes: DelCs14_3417

4. 2-chloroethanol:cytochrome c oxidoreductase (MNXR61041_i), EC 1.1.2.7
   2 H(+) + 2 a reduced cytochrome cL + chloroacetaldehyde <=> 2-chloroethanol + 2 Cytochrome cL  (intracellular)
   Genes: DelCs14_3417

5. trans-3-Chloro-2-propene-1-ol:NAD+ oxidoreductase (MNXR15972_i), EC 1.1.1.1
   H(+) + NADH(2-) + trans-3-Chloroallyl aldehyde <=> 3-chloroprop-2-en-1-ol + NAD(+)  (intracellular)
   Genes: DelCs14_0185 or DelCs14_3864 or DelCs14_4242

6. cis-3-chloro-2-propene-1-ol:NAD+ oxidoreductase (MNXR15973_i), EC 1.1.1.1
   H(+) + NADH(2-) + cis-3-Chloroallyl aldehyde <=> cis-3-chloroprop-2-en-1-ol + NAD(+)  (intracellular)
   Genes: DelCs14_0185 or DelCs14_3864 or DelCs14_4242

7. toluene dioxygenase (MNXR61047_i), EC 1.14.12.11
   4 H(+) + 3 Cl(-) + glyoxylate + NAD(+) <=> H(+) + NADH(2-) + trichloroethene + H2O + dioxygen  (intracellular)
   Genes: DelCs14_1740 or DelCs14_4306

8. toluene dioxygenase (MNXR61048_i), EC 1.14.12.11
   5 H(+) + 2 formate + 3 Cl(-) + NAD(+) <=> H(+) + NADH(2-) + trichloroethene + 2 H2O + dioxygen  (intracellular)
   Genes: DelCs14_1740 or DelCs14_4306

9. R05237 (MNXR15975_i), EC 1.2.1.3
   H2O + trans-3-Chloroallyl aldehyde <=> 2 H(+) + 3-chloroacrylate  (intracellular)
   Genes: DelCs14_0250 or DelCs14_0339 or DelCs14_0950 or DelCs14_1969

10. R05238 (MNXR59811_i), EC 1.2.1.3
   H2O + cis-3-Chloroallyl aldehyde <=> 2 H(+) + cis-3-Chloroacrylic acid  (intracellular)
   Genes: DelCs14_0250 or DelCs14_0339 or DelCs14_0950 or DelCs14_1969

Genes: DelCs14_2568, DelCs14_0185, DelCs14_3864, DelCs14_4242, DelCs14_0250, DelCs14_0339, DelCs14_0950, DelCs14_1969, DelCs14_3417, DelCs14_1740, DelCs14_4306